Thiamine metabolism in Streptococcus pleomorphus DSM 20574
Subsystem of AGORA2 Streptococcus pleomorphus DSM 20574, a genome-scale metabolic model of Streptococcus pleomorphus DSM 20574, version 2.01. It holds 3 reactions and 3 genes.

reaction | equation | compartment | EC | gene rule | PMID
THZPSN: thiazole phosphate synthesis | ATP + L-cysteine + 1-deoxy-D-xylulose 5-phosphate + L-tyrosine => 4-Hydroxy-benzyl alcohol + 4-Methyl-5-(2-phosphoethyl)-thiazole + L-alanine + AMP + CO2 + H2O + H+ + Diphosphate | cytosol | - | g.207294.CDS.1838 and unknown genes | -
TMDPK: Thiamin Pyrophosphokinase (Ec 2.7.6.2) | ATP + Thiamin => AMP + H+ + Thiamine diphosphate | cytosol | 2.7.6.2 | g.207294.CDS.152 | -
TMN: thiaminase | H2O + Thiamin => 4-Amino-5-hydroxymethyl-2-methylpyrimidine + 4-Methyl-5-(2-hydroxyethyl)-thiazole + H+ | cytosol | 3.5.99.2 | g.207294.CDS.1408 | -

Genes: g.207294.CDS.1838, g.207294.CDS.152, g.207294.CDS.1408